hydroxylated mugineic acid phytosiderophore biosynthesis

Organism: Quercus lobata
Source: ValleyoakCyc enzyme list, placed on PMN pathways by enzyme name (computationally predicted pathway/genome database)

Identifier: PWY-5925
Synonyms: MA biosynthesis
Pathway class: Siderophore and Metallophore Biosynthesis
Linked pathways: 2'-deoxymugineate -> 2'-deoxymugineic acid phytosiderophore biosynthesis
Expected taxonomic range: Poales
Expected taxonomic range: Poales
References: PMID 11117263, 8061321, 11346963, 9952442

Summary (from the reference record of this pathway):
Graminaceous plants use the chelating method for iron absorption also referred to as Fe(III)-phytosiderophore transport or strategy II Fe-uptake. Fe-chelating compounds are secreted into the rhizopshere, these compounds have six coordination sites (3 -COOH, 2 -NH and 1 -OH) that bind to Fe. These compounds are called mugineate family siderophores and seven compounds have been identified. Extensive biochemical and physiological studies have resulted in the entire pathway being worked out along with the corresponding genes being cloned [PMID 8061321]. Variations in the amounts of phytosiderophore secreted leading to increased tolerance in some species allows the possibility of engineering the critical enzymes into non-resistant species[PMID 11346963]. Hordeum vulgare secretes very high amounts of mugineate's including the hydroxylated ones 3-epihydroxy-2'-deoxymugineate and 3-epihydroxymugineate and is also the most resistant to Fe-deficieny [PMID 9952442].

Reactions in order:
1. 2'-deoxymugineate + 2-oxoglutarate + dioxygen => H+ + mugineate + succinate + CO2 (EC 1.14.11.24; 1.14.11.24-RXN)
   enzyme: mugineic acid synthase, encoded by QL09P040701, QL09P040816
2. mugineate + 2-oxoglutarate + dioxygen => 3-epihydroxymugineate + succinate + CO2 (EC 1.14.11.25; RXN-7982)
   no enzyme is linked to this step in the database
3. 2'-deoxymugineate + 2-oxoglutarate + dioxygen => 3-epihydroxy-2'-deoxymugineate + succinate + CO2 + H+ (EC 1.14.11.25; RXN-7983)
   no enzyme is linked to this step in the database

Genes (2): QL09P040701, QL09P040816
